# Lrrn3
Organism: Mus musculus (translated from human by orthology)
Evidence: text mining, prediction, high-throughput screens or automatic expansion of pathway diagrams; not curated as such by hand
Identifier: Q8CBC6
Protein name: Leucine-rich repeat neuronal protein 3

Text-mined or predicted regulation:
1. Stat1 regulates transcription of Lrrn3 [PAZAR, DoRothEA confidence D; PMID 17558387]
2. Transcription factors without a cited paper, each regulates transcription of Lrrn3: Ctcf [ENCODE-proximal, PAZAR, DoRothEA confidence D]; Egr1, Gata3, Prdm14 [PAZAR, DoRothEA confidence D]; Hoxb13, Sox2, Tcf7 [ReMap, DoRothEA confidence D]